Pathway: Lysine degradation - Pulveribacter suum
KEGG pathway melm00310
Organism: Pulveribacter suum (Prokaryotes > Bacteria > Betaproteobacteria > Pulveribacter)
The steps and any description are KEGG's general ones. This genome's genes are matched to them by orthology.
Class: Metabolism > Amino acid metabolism

Reactions
  5-Oxopentanoate <=> Glutarate. 5-Oxopentanoate + NAD+ + H2O <=> Glutarate + NADH + H+ (R02401, EC 1.2.1.20). Catalysed by succinate-semialdehyde dehydrogenase / glutarate-semialdehyde dehydrogenase: C7H73_08885, C7H73_12715.
  Glutarate => Glutaryl-CoA. Glutarate + Succinyl-CoA <=> Glutaryl-CoA + Succinate (R13035, EC 2.8.3.-). Catalysed by glutaryl-CoA transferase: C7H73_02230.
  Glutaryl-CoA => Crotonoyl-CoA. Glutaryl-CoA + Electron-transferring flavoprotein <=> Crotonoyl-CoA + Reduced electron-transferring flavoprotein + CO2 (R02488, EC 1.3.8.6). Catalysed by glutaryl-CoA dehydrogenase: C7H73_06490.
  Crotonoyl-CoA => (S)-3-Hydroxybutanoyl-CoA. (S)-3-Hydroxybutanoyl-CoA <=> Crotonoyl-CoA + H2O (R03026, EC 4.2.1.17). Catalysed by enoyl-CoA hydratase: C7H73_04440; 3-hydroxyacyl-CoA dehydrogenase / enoyl-CoA hydratase / 3-hydroxybutyryl-CoA epimerase: C7H73_12760.
  (S)-3-Hydroxybutanoyl-CoA <=> Acetoacetyl-CoA. (S)-3-Hydroxybutanoyl-CoA + NAD+ <=> Acetoacetyl-CoA + NADH + H+ (R01975, EC 1.1.1.35). Catalysed by 3-hydroxyacyl-CoA dehydrogenase / enoyl-CoA hydratase / 3-hydroxybutyryl-CoA epimerase: C7H73_12760.
  Acetoacetyl-CoA => Acetyl-CoA. 2 Acetyl-CoA <=> CoA + Acetoacetyl-CoA (R00238, EC 2.3.1.9). Catalysed by acetyl-CoA C-acetyltransferase: C7H73_10905, C7H73_03870, C7H73_08045, C7H73_09370, C7H73_12755.
  Delta1-Piperideine-2-carboxylate => L-Pipecolate. L-Pipecolate + NADP+ <=> Delta1-Piperideine-2-carboxylate + NADPH + H+ (R02203, EC 1.5.1.21). Catalysed by delta1-piperideine-2-carboxylate reductase: C7H73_11965.
  [Dihydrolipoyllysine-residue succinyltransferase] S-glutaryldihydrolipoyllysine => Glutaryl-CoA. Glutaryl-CoA + Enzyme N6-(dihydrolipoyl)lysine <=> CoA + [Dihydrolipoyllysine-residue succinyltransferase] S-glutaryldihydrolipoyllysine (R02571, EC 2.3.1.61). Catalysed by 2-oxoglutarate dehydrogenase E2 component (dihydrolipoamide succinyltransferase): C7H73_08450.
  Enzyme N6-(dihydrolipoyl)lysine => Enzyme N6-(lipoyl)lysine. Enzyme N6-(dihydrolipoyl)lysine + NAD+ <=> Enzyme N6-(lipoyl)lysine + NADH + H+ (R07618, EC 1.8.1.4). Catalysed by dihydrolipoyl dehydrogenase: lpdA (C7H73_15165), lpdA (C7H73_10155), C7H73_10300, lpdA (C7H73_08455).
  (S)-5-Amino-3-oxohexanoic acid => Acetoacetate + L-3-Aminobutyryl-CoA. (S)-5-Amino-3-oxohexanoic acid + Acetyl-CoA <=> L-3-Aminobutyryl-CoA + Acetoacetate (R10564, EC 2.3.1.247). Catalysed by 3-keto-5-aminohexanoate cleavage enzyme: C7H73_12845.
  4-Trimethylammoniobutanal => 4-Trimethylammoniobutanoate. 4-Trimethylammoniobutanal + NAD+ + H2O <=> 4-Trimethylammoniobutanoate + NADH + H+ (R03283, EC 1.2.1.3). Catalysed by aldehyde dehydrogenase (NAD+): C7H73_09760.
